TMEM120B
Organism: Homo sapiens
Evidence: text mining, prediction, high-throughput screens or automatic expansion of pathway diagrams; not curated as such by hand
Identifier: A0PK00
Protein name: Transmembrane protein 120B

Text-mined or predicted regulation:
EGR1 (Early growth response protein 1) regulates transcription of TMEM120B [PAZAR, DoRothEA confidence D; PMID 20690147]
Transcription factors without a cited paper, each regulates transcription of TMEM120B: ATF1, ATF3, ATF7, BHLHE40, CREB1, CREM, ELF1, FOSL1, FOSL2, FOXK2, GFI1B, HINFP, HSF1, IRF9, JUN, JUNB, JUND, KLF1, KLF13, KLF5, KLF9, MAZ, MEIS2, MNT, MYCN, NCOA1, NEUROD1, NFE2L2, NFKB1, NFYA, NFYB, NR2F1, NR2F2, PBX2, PBX3, PKNOX1, SMAD1, SOX6, SREBF1, SREBF2, TCF3, USF1, USF2, ZBTB7A, ZHX2, ZNF24, ZNF318, ZNF384, ZNF584, ZNF589, ZNF592 [ReMap, DoRothEA confidence D]; CEBPA, CTCF, E2F4, ETS1, FOS, FOXA1, HNF4A, MITF, TFAP2C, ZNF263 [PAZAR, DoRothEA confidence D]; ESR1 [PAZAR, ReMap, DoRothEA confidence B]; GATA3 [HOCOMOCO, PAZAR, DoRothEA confidence C]

Intercellular roles and location: intracellular, ion channel, transmembrane, transporter